Benzoate degradation - Tetragenococcus osmophilus
KEGG pathway too00362
Organism: Tetragenococcus osmophilus (Prokaryotes > Bacteria > Bacilli > Tetragenococcus)
Projected from a reference pathway through KEGG orthologs, so not all of it need apply to this organism.
Class: Metabolism > Xenobiotics biodegradation and metabolism

[Reactions]
* Catechol => 2-Hydroxymuconate semialdehyde. Catechol + Oxygen <=> 2-Hydroxymuconate semialdehyde (R00816, EC 1.13.11.2). Catalysed by catechol 2,3-dioxygenase: C7K38_03785.
* 2-Hydroxy-2,4-pentadienoate => 4-Hydroxy-2-oxopentanoate. 2-Hydroxy-2,4-pentadienoate + H2O <=> 4-Hydroxy-2-oxopentanoate (R02601, EC 4.2.1.80). Catalysed by 2-keto-4-pentenoate hydratase: C7K38_06500.
* 2-Carboxy-2,5-dihydro-5-oxofuran-2-acetate <=> 2-Oxo-2,3-dihydrofuran-5-acetate. 2-Carboxy-2,5-dihydro-5-oxofuran-2-acetate <=> 2-Oxo-2,3-dihydrofuran-5-acetate + CO2 (R03470, EC 4.1.1.44). Catalysed by 4-carboxymuconolactone decarboxylase: C7K38_00680.
* Glutaconyl-1-CoA => Crotonoyl-CoA. Glutaconyl-1-CoA <=> Crotonoyl-CoA + CO2 (R03028, EC 1.3.8.6, 7.2.4.5). Catalysed by carboxybiotin decarboxylase: C7K38_08770.
* 3-Sulfocatechol => 2-Hydroxymuconate. 3-Sulfocatechol + Oxygen + H2O <=> 2-Hydroxymuconate + Sulfite (R07795, EC 1.13.11.2). Catalysed by catechol 2,3-dioxygenase: C7K38_03785.
